Reactions with no subsystem in Magnetovibrio blakemorei MV 1
Subsystem of EMBL GEMs Magnetovibrio blakemorei MV 1, a genome-scale metabolic model of Magnetovibrio blakemorei MV 1. It holds 11 reactions and 8 genes.

1. L-alanine dehydrogenase (ALAD_syn), EC 1.4.1.1
   H+ + NADH + Ammonium + Pyruvate -> L-Alanine + H2O + NAD+  (cytosol)
   Genes: WP_069958520.1

2. Biomass reaction (Growth)
   0.000215957 10-Formyltetrahydrofolate + 0.497466 L-Alanine + 0.000215957 S-Adenosyl-L-methionine + 0.286451 L-Arginine + 0.233442 L-Asparagine + 0.233442 L-Aspartate + 52.4155 ATP + 0.00504062 Calcium + 0.00504062 Chloride + 0.000557809 CoA + 9.68419e-05 Co2+ + 0.129292 CTP + 0.000686609 Cu2+ + 0.0886878 L-Cysteine + 0.0253397 DATP + 0.0261638 DCTP + 0.0261638 DGTP + 0.0253397 DTTP + 0.000215957 FAD + 0.00650293 Fe2+ + 0.00756142 Fe3+ + 0.254849 L-Glutamine + 0.254849 L-Glutamate + 0.59329 Glycine + 0.208303 GTP + 47.0666 H2O + 0.0917461 L-Histidine + 0.281354 L-Isoleucine + 0.189029 Potassium + 0.436303 L-Leucine + 0.332324 L-Lysine + 0.148832 L-Methionine + 0.00840103 Magnesium + 0.000215957 5,10-Methylenetetrahydrofolate + 0.000669178 Mn2+ + 9.68419e-05 Menaquinol 8 + 0.00177318 NAD+ + 0.000432883 NADP+ + 0.179414 L-Phenylalanine + 0.214074 L-Proline + 0.000215957 Pyridoxal 5'-phosphate + 0.000215957 Riboflavin + 0.208977 L-Serine + 0.004201 Sulfate + 0.000215957 5,6,7,8-Tetrahydrofolate + 0.000215957 Thiamine diphosphate + 0.245675 L-Threonine + 0.0550478 L-Tryptophan + 0.133541 L-Tyrosine + 0.0968419 Undecaprenyl-diphospho-N-acetylmuramoyl-(N-acetylglucosamine)-L-ala-D-glu-meso-2,6-diaminopimeloyl-D-ala-D-ala + 0.139553 UTP + 0.409798 L-Valine + 0.000330231 Zinc -> 52.2462 ADP + 52.2462 H+ + 52.242 Phosphate + 0.749462 Diphosphate  (cytosol)

3. Arsenate reductase (thioredoxin) (ASR2), EC 1.20.4.4
   Arsenate + Reduced thioredoxin -> Arsenite + H2O + Oxidized thioredoxin  (cytosol)
   Genes: WP_069958018.1

4. Glutaredoxin reductase (GRXR), EC 1.8.4.2
   Glutaredoxin (oxidized) + 2 Reduced glutathione -> Glutaredoxin (reduced) + Oxidized glutathione  (cytosol)
   Genes: WP_069958247.1

5. SCYSSL (SCYSSL_1)
   2 Reduced glutathione + S-Sulfo-L-cysteine <-> L-Cysteine + Oxidized glutathione + H+ + Sulfite  (cytosol)

6. 3 hydroxyacyl CoA dehydrogenase  acetoacetyl CoA (HACD1_2)
   Acetoacetyl-CoA + H+ + NADH <-> NAD+ + S 3 Hydroxybutyryl CoA  (cytosol)
   Genes: WP_069956367.1

7. 3 hydroxyacyl CoA dehydratase  3 hydroxybutanoyl CoA (ECOAH1_2)
   S 3 Hydroxybutyryl CoA <-> Crotonoyl-CoA + H2O  (cytosol)

8. Hydroxymethylglutaryl CoA synthase (ir) (HMGCOASi), EC 2.3.3.10
   Acetoacetyl-CoA + Acetyl-CoA + H2O -> CoA + H+ + Hydroxymethylglutaryl CoA  (cytosol)
   Genes: WP_069956867.1

9. Phosphoglycerate kinase (PGK_1)
   3-Phospho-D-glyceroyl phosphate + ADP <-> 3-Phospho-D-glycerate + ATP  (cytosol)
   Genes: WP_069956649.1

10. Acetaldehyde:ferredoxin oxidoreductase (AOR_CL)
   Acetaldehyde + H2O + Ferredoxin (oxidized form 4:2) -> Acetate + 3 H+ + Ferredoxin (reduced form 4:2)  (cytosol)
   Genes: WP_069958039.1

11. Ferredoxin : nadp reductase (FRNDPR2r_1)
   H+ + NADH + 2 NADP+ + Ferredoxin (reduced form 4:2) -> NAD+ + 2 NADPH + Ferredoxin (oxidized form 4:2)  (cytosol)
   Genes: WP_069957228.1

Genes: WP_069958520.1, WP_069958039.1, WP_069958018.1, WP_069957228.1, WP_069958247.1, WP_069956367.1, WP_069956867.1, WP_069956649.1